Nedd1
Organism: Rattus norvegicus (translated from human by orthology)
Identifier: D3ZAH3

Regulation collected from pathway and interaction resources:
- Cdk1 (Cyclin-dependent kinase 1) activates Nedd1 [PhosphoSite, REACH, RLIMS-P, SIGNOR, Sparser, Wang, dbPTM, iPTMnet; PMID 19509060, 21690413, 33280275]
- Plk1 activates Nedd1 [HINT, HPRD, PhosphoSite, RLIMS-P, SIGNOR, Wang, dbPTM, iPTMnet; PMID 19509060, 21690413, 18691976]
- A0A8I5ZXM5 activates Nedd1 [PhosphoSite, SIGNOR, Sparser, iPTMnet; PMID 23273898, 31028180]
- Plk4 (Serine/threonine-protein kinase PLK4) activates Nedd1 [PhosphoSite, SIGNOR, Wang; PMID 22595525, 33351100]
- Haus6 activates Nedd1 [SIGNOR; PMID 19029337]
- Binding partners, no direction known: Tubg1 [HINT, Wang; PMID 26496610, 33961781, 35271311]